AGORA2 Klebsiella oxytoca ERR2221399: Valine, leucine, and isoleucine metabolism
Organism: Klebsiella oxytoca ERR2221399
29 reactions and 32 genes.
Reactions are grouped by the subsystem they have in other AGORA2 strains.

1. (R)-2,3-Dihydroxy-3-methylpentanoate:NADP+ oxidoreductase, EC 1.1.1.86
   (R)-2,3-Dihydroxy-3-methylpentanoate + NADP+ <-> (R)-3-Hydroxy-3-methyl-2-oxopentanoate + H+ + NADPH  (cytoplasm)
   Genes: ERR2221399.contigs.RAST.CDS.599
   MetaNetX MNXR83171

2. (S)-2-Aceto-2-hydroxybutanoate isomerase, EC 1.1.1.86, 5.4.99.3
   (S)-2-Aceto-2-hydroxybutanoate <-> (R)-3-Hydroxy-3-methyl-2-oxopentanoate  (cytoplasm)
   Genes: ERR2221399.contigs.RAST.CDS.599
   MetaNetX MNXR76597

3. acyl-CoA dehydrogenase (Isobutiryl-CoA), EC 1.3.8.1
   2 isobutyryl-CoA(4-) + O2 -> 2 2-Methylprop-2-enoyl-CoA + 2 H2O  (cytoplasm)
   Genes: ERR2221399.contigs.RAST.CDS.5005 or ERR2221399.contigs.RAST.CDS.807
   MetaNetX MNXR428

4. dihydroxy-acid dehydratase (2,3-dihydroxy-3-methylbutanoate), EC 4.2.1.9
   (R)-2,3-Dihydroxy-3-methylbutanoate -> 3-methyl-2-oxobutanoate + H2O  (cytoplasm)
   Genes: ERR2221399.contigs.RAST.CDS.595 or ERR2221399.contigs.RAST.CDS.3708
   MetaNetX MNXR68691

5. 3-methyl-2-oxobutanoate synthase, EC 2.3.3.13, 4.1.3.12
   3-Carboxy-3-hydroxy-4-methylpentanoate + CoA + H+ <-> 3-methyl-2-oxobutanoate + Acetyl-CoA + H2O  (cytoplasm)
   Genes: ERR2221399.contigs.RAST.CDS.2965 or ERR2221399.contigs.RAST.CDS.1124
   MetaNetX MNXR3135

6. Valine Transaminase, EC 2.6.1.42, 2.6.1.6
   2-Oxoglutarate + L-valine <-> 3-methyl-2-oxobutanoate + L-glutamate  (cytoplasm)
   Genes: ERR2221399.contigs.RAST.CDS.594
   KEGG R01214; MetaNetX MNXR96230

7. Valine-pyruvate aminotransferase, reversible, EC 2.6.1.66
   Pyruvate + L-valine <-> 3-methyl-2-oxobutanoate + L-alanine  (cytoplasm)
   Genes: ERR2221399.contigs.RAST.CDS.5703
   MetaNetX MNXR5342

8. Isoleucine Transaminase, EC 2.6.1.42
   2-Oxoglutarate + L-isoleucine <-> 3-methyl-2-oxopentanoate + L-glutamate  (cytoplasm)
   Genes: ERR2221399.contigs.RAST.CDS.594
   Rhea 24804; KEGG R02199; MetaNetX MNXR96228

9. 2-oxoisovalerate dehydrogenase (acylating; 3-methyl-2-oxopentanoate), EC 1.2.1.25
   3-methyl-2-oxopentanoate + CoA + NAD+ -> 2-methylbutanoyl-CoA(4-) + CO2 + NADH  (cytoplasm)
   MetaNetX MNXR79602

10. (S)-2-methylbutanoyl-CoA:oxygen 2,3-oxidoreductase, EC 1.3.8.1
   2 2-methylbutanoyl-CoA(4-) + O2 -> 2 2-methylcrotonoyl-CoA(4-) + 2 H2O  (cytoplasm)
   Genes: ERR2221399.contigs.RAST.CDS.807 or ERR2221399.contigs.RAST.CDS.5005
   MetaNetX MNXR79601

11. Leucine Transaminase, EC 2.6.1.42, 2.6.1.6, 2.6.1.67
   2-Oxoglutarate + L-leucine <-> 4-methyl-2-oxopentanoate + L-glutamate  (cytoplasm)
   Genes: ERR2221399.contigs.RAST.CDS.594
   Rhea 18324; KEGG R01090; MetaNetX MNXR96229

12. 2-oxoisovalerate dehydrogenase (acylating; 4-methyl-2-oxopentaoate), EC 1.2.1.25
   4-methyl-2-oxopentanoate + CoA + NAD+ <-> CO2 + Isovaleryl-CoA + NADH  (cytoplasm)
   MetaNetX MNXR3955

13. Dihydroxy-acid dehydratase (2,3-dihydroxy-3-methylpentanoate), EC 4.2.1.9
   (R)-2,3-Dihydroxy-3-methylpentanoate -> 3-methyl-2-oxopentanoate + H2O  (cytoplasm)
   Genes: ERR2221399.contigs.RAST.CDS.3708 or ERR2221399.contigs.RAST.CDS.595
   MetaNetX MNXR79704

14. 3 hydroxyisobutyrate dehydrogenase, EC 1.1.1.31
   3-hydroxy-2-methylpropanoate + NAD+ -> 2-methyl-3-oxopropanoate + H+ + NADH  (cytoplasm)
   Genes: ERR2221399.contigs.RAST.CDS.2244 or ERR2221399.contigs.RAST.CDS.675
   MetaNetX MNXR2960

15. methylmalonate-semialdehyde dehydrogenase, EC 1.2.1.27
   2-methyl-3-oxopropanoate + CoA + NAD+ -> CO2 + NADH + Propanoyl-CoA  (cytoplasm)
   Genes: ERR2221399.contigs.RAST.CDS.5440 or ERR2221399.contigs.RAST.CDS.5489
   MetaNetX MNXR3609

16. 3-isopropylmalate dehydrogenase (EC 1.1.1.85)
   3-Carboxy-2-hydroxy-4-methylpentanoate + NAD+ <-> 3-Carboxy-4-methyl-2-oxopentanoate + H+ + NADH  (cytoplasm)
   Genes: ERR2221399.contigs.RAST.CDS.1123
   MetaNetX MNXR3132

17. 3-isopropylmalate dehydratase, EC 4.2.1.33
   3-Carboxy-2-hydroxy-4-methylpentanoate <-> 2-Isopropylmaleate + H2O  (cytoplasm)
   Genes: ERR2221399.contigs.RAST.CDS.1121 or ERR2221399.contigs.RAST.CDS.1122 or (ERR2221399.contigs.RAST.CDS.1121 and ERR2221399.contigs.RAST.CDS.1122)
   MetaNetX MNXR3134

18. 2-isopropylmalate hydratase, EC 4.2.1.33
   2-Isopropylmaleate + H2O <-> 3-Carboxy-3-hydroxy-4-methylpentanoate  (cytoplasm)
   Genes: ERR2221399.contigs.RAST.CDS.1121 or ERR2221399.contigs.RAST.CDS.1122 or (ERR2221399.contigs.RAST.CDS.1122 and ERR2221399.contigs.RAST.CDS.1121)
   MetaNetX MNXR3133

19. ketol-acid reductoisomerase (2,3-dihydroxy-3-methylbutanoate), EC 1.1.1.86
   (R)-2,3-Dihydroxy-3-methylbutanoate + NADP+ <-> (S)-2-Acetolactate + H+ + NADPH  (cytoplasm)
   Genes: ERR2221399.contigs.RAST.CDS.599
   MetaNetX MNXR69294

20. 2-Acetolactate pyruvate-lyase (carboxylating), EC 2.2.1.6
   (S)-2-Acetolactate + Thiamine diphosphate <-> Hydroxy ethyl Thiamin diphosphate + Pyruvate  (cytoplasm)
   Genes: ((ERR2221399.contigs.RAST.CDS.5836 or ERR2221399.contigs.RAST.CDS.1126 or ERR2221399.contigs.RAST.CDS.592) and (ERR2221399.contigs.RAST.CDS.5835 or ERR2221399.contigs.RAST.CDS.1127 or ERR2221399.contigs.RAST.CDS.593)) or ERR2221399.contigs.RAST.CDS.4972
   MetaNetX MNXR70454

21. (S)-2-Aceto-2-hydroxybutanoate pyruvate-lyase (carboxylating), EC 2.2.1.6
   2-Oxobutanoate + Hydroxy ethyl Thiamin diphosphate <-> (S)-2-Aceto-2-hydroxybutanoate + Thiamine diphosphate  (cytoplasm)
   Genes: (ERR2221399.contigs.RAST.CDS.1126 or ERR2221399.contigs.RAST.CDS.592 or ERR2221399.contigs.RAST.CDS.5836) and (ERR2221399.contigs.RAST.CDS.5835 or ERR2221399.contigs.RAST.CDS.1127 or ERR2221399.contigs.RAST.CDS.593)
   MetaNetX MNXR79679

22. pyruvatethiamin diphosphate acetaldehydetransferase, EC 2.2.1.6
   H+ + Pyruvate + Thiamine diphosphate -> CO2 + Hydroxy ethyl Thiamin diphosphate  (cytoplasm)
   Genes: ERR2221399.contigs.RAST.CDS.2258 or ((ERR2221399.contigs.RAST.CDS.592 or ERR2221399.contigs.RAST.CDS.1126 or ERR2221399.contigs.RAST.CDS.5836) and (ERR2221399.contigs.RAST.CDS.5835 or ERR2221399.contigs.RAST.CDS.1127 or ERR2221399.contigs.RAST.CDS.593)) or ERR2221399.contigs.RAST.CDS.4972 or ERR2221399.contigs.RAST.CDS.1163
   MetaNetX MNXR73600

23. Lipoamide synthase, EC 1.2.4.1
   S-Acetyldihydrolipoamide + Thiamine diphosphate -> Hydroxy ethyl Thiamin diphosphate + lipoamide  (cytoplasm)
   Genes: ERR2221399.contigs.RAST.CDS.1163
   MetaNetX MNXR79609

24. (S)-2-Acetolactate isomerase, EC 5.4.99.3, 1.1.1.86
   (S)-2-Acetolactate <-> 2-Oxo-3-hydroxyisovalerate  (cytoplasm)
   Genes: ERR2221399.contigs.RAST.CDS.599
   MetaNetX MNXR74397

25. ketol-acid reductoisomerase (2,3-dihydroxy-3-methylbutanoate), EC 1.1.1.86
   (R)-2,3-Dihydroxy-3-methylbutanoate + NADP+ <-> 2-Oxo-3-hydroxyisovalerate + H+ + NADPH  (cytoplasm)
   Genes: ERR2221399.contigs.RAST.CDS.599
   MetaNetX MNXR74267

26. 2-Methylacetyl-CoA thiolase, EC 2.3.1.16
   2-methylacetoacetyl-CoA(4-) + CoA -> Acetyl-CoA + Propanoyl-CoA  (cytoplasm)
   Genes: ERR2221399.contigs.RAST.CDS.2791 or ERR2221399.contigs.RAST.CDS.2245 or ERR2221399.contigs.RAST.CDS.4077 or ERR2221399.contigs.RAST.CDS.674
   MetaNetX MNXR342

27. Methylmalonyl Coenzyme A Decarboxylase, EC 4.1.1.9
   H+ + (S)-methylmalonyl-CoA(5-) -> CO2 + Propanoyl-CoA  (cytoplasm)
   Genes: ERR2221399.contigs.RAST.CDS.2040 or ERR2221399.contigs.RAST.CDS.2887
   MetaNetX MNXR74464

28. methylmalonate-semialdehyde dehydrogenase (propanol), EC 1.2.1.27
   CoA + NAD+ + Propanal -> H+ + NADH + Propanoyl-CoA  (cytoplasm)
   Genes: ERR2221399.contigs.RAST.CDS.4019
   MetaNetX MNXR3606

29. methylmalonate-semialdehyde dehydrogenase (malonic semialdehyde), EC 1.2.1.27
   CoA + 3-oxopropanoate + NAD+ -> Acetyl-CoA + CO2 + NADH  (cytoplasm)
   Genes: ERR2221399.contigs.RAST.CDS.5440 or ERR2221399.contigs.RAST.CDS.5489
   MetaNetX MNXR3607

Genes: ERR2221399.contigs.RAST.CDS.599, ERR2221399.contigs.RAST.CDS.2965, ERR2221399.contigs.RAST.CDS.1124, ERR2221399.contigs.RAST.CDS.1126, ERR2221399.contigs.RAST.CDS.592, ERR2221399.contigs.RAST.CDS.5836, ERR2221399.contigs.RAST.CDS.5835, ERR2221399.contigs.RAST.CDS.1127, ERR2221399.contigs.RAST.CDS.593, ERR2221399.contigs.RAST.CDS.2258, ERR2221399.contigs.RAST.CDS.4972, ERR2221399.contigs.RAST.CDS.1163, ERR2221399.contigs.RAST.CDS.807, ERR2221399.contigs.RAST.CDS.5005, ERR2221399.contigs.RAST.CDS.595, ERR2221399.contigs.RAST.CDS.3708, ERR2221399.contigs.RAST.CDS.2244, ERR2221399.contigs.RAST.CDS.675, ERR2221399.contigs.RAST.CDS.594, ERR2221399.contigs.RAST.CDS.1123, ERR2221399.contigs.RAST.CDS.1121, ERR2221399.contigs.RAST.CDS.1122, ERR2221399.contigs.RAST.CDS.2791, ERR2221399.contigs.RAST.CDS.2245, ERR2221399.contigs.RAST.CDS.4077, ERR2221399.contigs.RAST.CDS.674, ERR2221399.contigs.RAST.CDS.2040, ERR2221399.contigs.RAST.CDS.2887, ERR2221399.contigs.RAST.CDS.5440, ERR2221399.contigs.RAST.CDS.5489, ERR2221399.contigs.RAST.CDS.4019, ERR2221399.contigs.RAST.CDS.5703